A KEGG organism pathway
Organism: Pseudomonas tussilaginis (Prokaryotes > Bacteria > other Gammaproteobacteria > Pseudomonas)
Derived from the reference map by orthology, which does not show that the pathway is active here.
Only part of this genome's gene assignments is listed here.

Reactions:
5-Carboxy-2-pentenoyl-CoA => (3S)-3-Hydroxyadipyl-CoA. 5-Carboxy-2-pentenoyl-CoA + H2O <=> (3S)-3-Hydroxyadipyl-CoA (R06942, EC 4.2.1.17). Catalysed by 3-hydroxyacyl-CoA dehydrogenase / enoyl-CoA hydratase / 3-hydroxybutyryl-CoA epimerase / enoyl-CoA isomerase: fadB (QC631_007560).
(3S)-3-Hydroxyadipyl-CoA => 3-Oxoadipyl-CoA. (3S)-3-Hydroxyadipyl-CoA + NAD+ <=> 3-Oxoadipyl-CoA + NADH + H+ (R06941, EC 1.1.1.35). Catalysed by 3-hydroxyacyl-CoA dehydrogenase / enoyl-CoA hydratase / 3-hydroxybutyryl-CoA epimerase / enoyl-CoA isomerase: fadB.

This pathway is Caprolactam degradation - Pseudomonas tussilaginis.
KEGG pathway ptus00930
Class: Metabolism > Xenobiotics biodegradation and metabolism
